MapMan bin: Protein translocation > chloroplast > thylakoid membrane Tat translocation system
Species: Solanum tuberosum
Database: MapMan bin assignment (PLAZA 5.0)
Identifier: 23.1.6
Parent bin: Protein translocation > chloroplast
Child terms with annotated genes: Protein translocation > chloroplast > thylakoid membrane Tat translocation system > component cpTatC (1); Protein translocation > chloroplast > thylakoid membrane Tat translocation system > component Tha4 (1); Protein translocation > chloroplast > thylakoid membrane Tat translocation system > component HCF106 (1)

Protein translocation > chloroplast > thylakoid membrane Tat translocation system > component cpTatC (1):
- LOC102597934 (sec-independent protein translocase protein TATC, chloroplastic)

Protein translocation > chloroplast > thylakoid membrane Tat translocation system > component Tha4 (1):
LOC102583072

Protein translocation > chloroplast > thylakoid membrane Tat translocation system > component HCF106 (1):
LOC102582319
